MapMan bin: RNA processing > RNA surveillance > exosome complex > EXO9 core complex > component MTR3/RRP41L
Species: Quercus lobata
Database: MapMan bin assignment (PLAZA 5.0)
Identifier: 16.4.1.1.9
Parent bin: RNA processing > RNA surveillance > exosome complex > EXO9 core complex

Genes assigned to this bin (1):
- QL01p021518
